Gut microbiome atlas model msp_0201: Fatty acid elongation
Organism: Akkermansia sp. KLE1605 (metagenomic species pangenome msp_0201)
12 reactions.
The model file names no subsystems; reactions are grouped by the subsystem or pathway that their identifiers have in BiGG, VMH, KEGG or MetaCyc, so a group may be only a fragment of its pathway.

1. Acetyl-CoA:acetyl-CoA C-acetyltransferase, EC 2.3.1.9, 2.3.1.16
   CoA + 3-Oxohexanoyl-CoA => Acetyl-CoA + Butyryl-CoA  (cytosol)

2. trans-Hexadec-2-enoyl-CoA reductase, EC 1.3.1.38
   NADPH + H+ + (2E)-Hexadecenoyl-CoA => NADP + Palmitoyl-CoA  (cytosol)

3. trans-Oct-2-enoyl-CoA reductase, EC 1.3.1.38
   NADPH + H+ + (2E)-Octenoyl-CoA => NADP + Octanoyl-CoA  (cytosol)

4. Octanoyl-CoA:acetyl-CoA C-acyltransferase, EC 2.3.1.16
   CoA + 3-Oxodecanoyl-CoA => Acetyl-CoA + Octanoyl-CoA  (cytosol)

5. trans-Dodec-2-enoyl-CoA reductase, EC 1.3.1.38
   NADPH + H+ + (2E)-Dodecenoyl-CoA => NADP + Lauroyl-CoA  (cytosol)

6. trans-Tetradec-2-enoyl-CoA reductase, EC 1.3.1.38
   NADPH + H+ + (2E)-Tetradecenoyl-CoA => NADP + Myristoyl-CoA  (cytosol)

7. myristoyl-CoA:acetylCoA C-myristoyltransferase, EC 2.3.1.16, 2.3.1.155
   CoA + 3-Oxopalmitoyl-CoA => Acetyl-CoA + Myristoyl-CoA  (cytosol)

8. Decanoyl-CoA:acetyl-CoA C-acyltransferase, EC 2.3.1.16
   CoA + 3-Oxododecanoyl-CoA => Acetyl-CoA + Decanoyl-CoA  (cytosol)

9. Hexanoyl-CoA:acetyl-CoA C-acyltransferase, EC 2.3.1.16
   CoA + 3-Oxooctanoyl-CoA => Acetyl-CoA + Hexanoyl-CoA  (cytosol)

10. trans-Dec-2-enoyl-CoA reductase, EC 1.3.1.38
   NADPH + H+ + (2E)-Decenoyl-CoA => NADP + Decanoyl-CoA  (cytosol)

11. trans-Hex-2-enoyl-CoA reductase, EC 1.3.1.38
   NADPH + H+ + (2E)-Hexenoyl-CoA => NADP + Hexanoyl-CoA  (cytosol)

12. Lauroyl-CoA:acetyl-CoA C-acyltransferase, EC 2.3.1.16
   CoA + 3-Oxotetradecanoyl-CoA => Acetyl-CoA + Lauroyl-CoA  (cytosol)